EMBL GEMs Caballeronia glathei DSM 50014: Threonine and Lysine Metabolism
Organism: Caballeronia glathei DSM 50014
13 reactions and 20 genes.
The model file names no subsystems; reactions are grouped by the subsystem or pathway that their identifiers have in BiGG, VMH, KEGG or MetaCyc, so a group may be only a fragment of its pathway.

reaction | equation | compartment | EC | gene rule | PMID
ASAD: Aspartate-semialdehyde dehydrogenase | L-Aspartate 4-semialdehyde + Nicotinamide adenine dinucleotide phosphate + Phosphate <=> 4-Phospho-L-aspartate + H+ + Nicotinamide adenine dinucleotide phosphate - reduced | cytosol | 1.2.1.11 | WP_035927366.1 | -
ASPK: Aspartate kinase | L-Aspartate + ATP <=> 4-Phospho-L-aspartate + ADP | cytosol | 2.7.2.4 | WP_035938007.1 | -
ATHRDHr: L-allo-threonine dehydrogenase | L-Allo-threonine + Nicotinamide adenine dinucleotide phosphate <=> L-2-Amino-3-oxobutanoate + H+ + Nicotinamide adenine dinucleotide phosphate - reduced | cytosol | 1.1.1.381 | WP_035939798.1 or WP_035941042.1 | -
DHDPS: Dihydrodipicolinate synthase | L-Aspartate 4-semialdehyde + Pyruvate => 2,3-Dihydrodipicolinate + H+ + 2 H2O | cytosol | - | WP_035934196.1 or WP_035934550.1 or WP_035937978.1 | -
DHDPRy: Dihydrodipicolinate reductase (NADPH) | 2,3-Dihydrodipicolinate + H+ + Nicotinamide adenine dinucleotide phosphate - reduced => Nicotinamide adenine dinucleotide phosphate + 2,3,4,5-Tetrahydrodipicolinate | cytosol | 1.3.1.26 | WP_035927645.1 | -
THDPS: Tetrahydrodipicolinate succinylase | H2O + Succinyl-CoA + 2,3,4,5-Tetrahydrodipicolinate => Coenzyme A + N-Succinyl-2-L-amino-6-oxoheptanedioate | cytosol | 2.3.1.117 | WP_035938078.1 | -
SDPTA: Succinyldiaminopimelate transaminase | 2-Oxoglutarate + N-Succinyl-LL-2,6-diaminoheptanedioate <=> L-Glutamate + N-Succinyl-2-L-amino-6-oxoheptanedioate | cytosol | 2.6.1.17 | WP_035924484.1 or WP_035931956.1 or WP_035935765.1 or WP_035938190.1 | -
HSK: Homoserine kinase | ATP + L-Homoserine => ADP + H+ + O-Phospho-L-homoserine | cytosol | 2.7.1.39 | WP_035931296.1 | -
THRS: Threonine synthase | H2O + O-Phospho-L-homoserine => Phosphate + L-Threonine | cytosol | 4.2.3.1 | WP_035933465.1 | -
SDPDS: Succinyl-diaminopimelate desuccinylase | H2O + N-Succinyl-LL-2,6-diaminoheptanedioate => LL-2,6-Diaminoheptanedioate + Succinate | cytosol | 3.5.1.18 | WP_035938075.1 or WP_035940096.1 | -
DAPE: Diaminopimelate epimerase | LL-2,6-Diaminoheptanedioate <=> Meso-2,6-Diaminoheptanedioate | cytosol | 5.1.1.7 | WP_035933593.1 | -
DAPDC: Diaminopimelate decarboxylase | Meso-2,6-Diaminoheptanedioate + H+ => CO2 + L-Lysine | cytosol | 4.1.1.20 | WP_035930955.1 | -
LYSDC: Lysine decarboxylase | H+ + L-Lysine => 1,5-Diaminopentane + CO2 | cytosol | 4.1.1.18 | WP_035926319.1 | -

Genes: WP_035927366.1, WP_035938007.1, WP_035939798.1, WP_035941042.1, WP_035930955.1, WP_035933593.1, WP_035927645.1, WP_035934196.1, WP_035934550.1, WP_035937978.1, WP_035931296.1, WP_035926319.1, WP_035938075.1, WP_035940096.1, WP_035924484.1, WP_035931956.1, WP_035935765.1, WP_035938190.1, WP_035938078.1, WP_035933465.1